MapMan bin: Carbohydrate metabolism > ribose metabolism
Species: Lotus japonicus
Database: MapMan bin assignment (PLAZA 5.0)
Identifier: 3.8
Parent bin: Carbohydrate metabolism
Child terms with annotated genes: Carbohydrate metabolism > ribose metabolism > ribokinase (1)

Carbohydrate metabolism > ribose metabolism > ribokinase (1):
Lj3g0000931
